Peroxisomal fatty acid beta-oxidation in Tortispora caseinolytica NRRL Y-17796

Class: Lipid metabolism. Proteins placed by automatic annotation (unreviewed entries).

Member: acyl-CoA oxidase (EC 1.3.3.6). Genes: CANCADRAFT_23240 (A0A1E4TM74)
  a 2,3-saturated acyl-CoA + O2 = a (2E)-enoyl-CoA + H2O2 [RHEA:38959]
